Tetrahydrofolate biosynthesis in Deinococcus geothermalis DSM 11300

Class: Cofactor biosynthesis. Proteins placed by automatic annotation (unreviewed entries).

Sub-pathway: 2-amino-4-hydroxy-6-hydroxymethyl-7,8-dihydropteridine diphosphate from 7,8-dihydroneopterin triphosphate
Step 3 of 4: dihydroneopterin aldolase (EC 4.1.2.25). Genes: Dgeo_0397 (Q1J1D4)
  7,8-dihydroneopterin = 6-hydroxymethyl-7,8-dihydropterin + glycolaldehyde [RHEA:10540]

Sub-pathway: 7,8-dihydrofolate from 2-amino-4-hydroxy-6-hydroxymethyl-7,8-dihydropteridine diphosphate and 4-aminobenzoate
Step 1 of 2: dihydropteroate synthase (EC 2.5.1.15). Genes: Dgeo_0396 (Q1J1D5)
  (7,8-dihydropterin-6-yl)methyl diphosphate + 4-aminobenzoate = 7,8-dihydropteroate + diphosphate [RHEA:19949]

Not placed at a step:
Other members. Genes: Dgeo_0398 (Q1J1D3)
